Regulation of TP53 Expression and Degradation

Organism: Schizosaccharomyces pombe
Source: Reactome R-SPO-6806003; GO: regulation of signal transduction by p53 class mediator (GO:1901796)

Inferred computationally, by protein orthology, from the curated human pathway; names of forms and residue numbers follow that pathway's proteins.

References, PMID: 21986495, 16213212, 21814038, 17499002, 17121812, 7878469, 19250907, 11923872, 19293287, 9529249, 12654245, 23303139, 15103385, 8319905, 11883935, 15563468

Parent pathway: Regulation of TP53 Activity
Sub-pathways:
- Regulation of TP53 Degradation

Participating genes (sub-pathways included) (9): SPAC6B12.03c, bit61, ksg1, pop3, sck1, sck2, sin1, ste20, tor2